Carbapenem biosynthesis - Chloracidobacterium validum
KEGG pathway cvl00332
Organism: Chloracidobacterium validum (Prokaryotes > Bacteria > Acidobacteriota > Chloracidobacterium)
Projected from a reference pathway through KEGG orthologs, so not all of it need apply to this organism.
Class: Metabolism > Biosynthesis of other secondary metabolites

Carbapenems are broad-spectrum beta-lactam antibiotics, which are often considered as the antibiotics of last resort. A naturally occurring carbapenem, thienamycin, was first discovered in Streptomyces cattleya. This diagram shows how a simple carbapenem, carbapenem-3-carboxylate, is synthesized from malonyl-CoA and pyrroline-5-carboxylate. For structurally complex carbapenems, such as thienamycin, olivanic acid, epi-thienamycin and carbapenems of the OA-6129 group, uncertainty remains about the mechanism and timing for the inversion of the C-5 carbapenam bridgehead, the desaturation of the C-2/C-3 bond and the attachment of the C-2 and C-6 side chains.

Reactions
  L-Glutamate => L-Glutamyl 5-phosphate. ATP + L-Glutamate <=> ADP + L-Glutamyl 5-phosphate (R00239, EC 2.7.2.11). Catalysed by glutamate 5-kinase: proB (J8C06_12955).
  L-Glutamyl 5-phosphate => L-Glutamate 5-semialdehyde. L-Glutamate 5-semialdehyde + Orthophosphate + NADP+ <=> L-Glutamyl 5-phosphate + NADPH + H+ (R03313, EC 1.2.1.41). Catalysed by glutamate-5-semialdehyde dehydrogenase: J8C06_14630.
